Lipoic acid metabolism - Myroides odoratimimus
KEGG pathway mod00785
Organism: Myroides odoratimimus (Prokaryotes > Bacteria > Bacteroidota > Myroides)
Derived from the reference map by orthology, which does not show that the pathway is active here.
Class: Metabolism > Metabolism of cofactors and vitamins

Pyruvate oxidation, pyruvate => acetyl-CoA (module M00307, complete in this genome)
1) Pyruvate + Thiamin diphosphate => 2-(alpha-Hydroxyethyl)thiamine diphosphate. Pyruvate + Thiamin diphosphate <=> 2-(alpha-Hydroxyethyl)thiamine diphosphate + CO2 (R00014, EC 1.2.4.1). Catalysed by pyruvate dehydrogenase E1 component subunit alpha: AS202_02800; pyruvate dehydrogenase E1 component subunit beta: AS202_08770.
2) 2-(alpha-Hydroxyethyl)thiamine diphosphate + Enzyme N6-(lipoyl)lysine <=> [Dihydrolipoyllysine-residue acetyltransferase] S-acetyldihydrolipoyllysine + Thiamin diphosphate (R03270, EC 1.2.4.1). Catalysed by pyruvate dehydrogenase E1 component subunit alpha: AS202_02800; pyruvate dehydrogenase E1 component subunit beta: AS202_08770.
3) [Dihydrolipoyllysine-residue acetyltransferase] S-acetyldihydrolipoyllysine => Acetyl-CoA + Enzyme N6-(dihydrolipoyl)lysine. Acetyl-CoA + Enzyme N6-(dihydrolipoyl)lysine <=> CoA + [Dihydrolipoyllysine-residue acetyltransferase] S-acetyldihydrolipoyllysine (R02569, EC 2.3.1.12). Catalysed by pyruvate dehydrogenase E2 component (dihydrolipoyllysine-residue acetyltransferase): AS202_02795.
* Alternative to steps 1-3: Pyruvate => Acetyl-CoA. Pyruvate + CoA + NAD+ <=> Acetyl-CoA + CO2 + NADH + H+ (R00209, EC 1.2.1.104). Catalysed by pyruvate dehydrogenase E1 component subunit alpha: AS202_02800; pyruvate dehydrogenase E1 component subunit beta: AS202_08770; dihydrolipoyl dehydrogenase: AS202_09425, AS202_14465; pyruvate dehydrogenase E2 component (dihydrolipoyllysine-residue acetyltransferase): AS202_02795.
4) Enzyme N6-(dihydrolipoyl)lysine <=> Enzyme N6-(lipoyl)lysine. Enzyme N6-(dihydrolipoyl)lysine + NAD+ <=> Enzyme N6-(lipoyl)lysine + NADH + H+ (R07618, EC 1.8.1.4). Catalysed by dihydrolipoyl dehydrogenase: AS202_09425, AS202_14465.

Lipoic acid biosynthesis, plants and bacteria, octanoyl-ACP => dihydrolipoyl-E2/H (module M00881, complete in this genome)
1) Octanoyl-[acp] => [Lipoyl-carrier protein E2]-N6-octanoyl-L-lysine. Octanoyl-[acp] + Lipoyl-carrier protein E2 <=> [Lipoyl-carrier protein E2]-N6-octanoyl-L-lysine + Acyl-carrier protein (R12427, EC 2.3.1.181). Catalysed by lipoyl(octanoyl) transferase: AS202_03235.
2) [Lipoyl-carrier protein E2]-N6-octanoyl-L-lysine => Enzyme N6-(dihydrolipoyl)lysine. [Lipoyl-carrier protein E2]-N6-octanoyl-L-lysine + [Fe-S] cluster scaffold protein carrying a [4Fe-4S]2+ cluster + 2 S-Adenosyl-L-methionine + 2 Reduced [2Fe-2S] ferredoxin + 8 H+ <=> Enzyme N6-(dihydrolipoyl)lysine + [Fe-S] cluster scaffold protein + 2 Hydrogen sulfide + 4 Fe2+ + 2 L-Methionine + 2 5'-Deoxyadenosine + 2 Oxidized [2Fe-2S] ferredoxin (R12423, EC 2.8.1.8). Catalysed by lipoyl synthase: AS202_10070.
3) From the substrate of step 1: Octanoyl-[acp] => [Glycine cleavage system H]-N6-octanoyl-L-lysine. Octanoyl-[acp] + Glycine cleavage system H <=> [Glycine cleavage system H]-N6-octanoyl-L-lysine + Acyl-carrier protein (R12428, EC 2.3.1.181). Catalysed by lipoyl(octanoyl) transferase: AS202_03235.
4) [Glycine cleavage system H]-N6-octanoyl-L-lysine => Dihydrolipoylprotein. [Glycine cleavage system H]-N6-octanoyl-L-lysine + [Fe-S] cluster scaffold protein carrying a [4Fe-4S]2+ cluster + 2 S-Adenosyl-L-methionine + 2 Reduced [2Fe-2S] ferredoxin + 8 H+ <=> Dihydrolipoylprotein + [Fe-S] cluster scaffold protein + 2 Hydrogen sulfide + 4 Fe2+ + 2 L-Methionine + 2 5'-Deoxyadenosine + 2 Oxidized [2Fe-2S] ferredoxin (R12424, EC 2.8.1.8). Catalysed by lipoyl synthase: AS202_10070.

Glycine cleavage system (module M00621, complete in this genome)
1) Glycine + Lipoylprotein <=> [Protein]-S8-aminomethyldihydrolipoyllysine + CO2 (R03425, EC 1.4.4.2). Catalysed by glycine cleavage system P protein (glycine dehydrogenase): AS202_02705.
2) [Protein]-S8-aminomethyldihydrolipoyllysine + Tetrahydrofolate <=> Dihydrolipoylprotein + 5,10-Methylenetetrahydrofolate + Ammonia (R04125, EC 2.1.2.10). Catalysed by glycine cleavage system T protein (aminomethyltransferase): AS202_11215.
3) Dihydrolipoylprotein <=> Lipoylprotein. Dihydrolipoylprotein + NAD+ <=> Lipoylprotein + NADH + H+ (R03815, EC 1.8.1.4). Catalysed by dihydrolipoyl dehydrogenase: AS202_09425, AS202_14465.
4) From the substrate of step 2: Glycine + Tetrahydrofolate => Ammonia + 5,10-Methylenetetrahydrofolate. Glycine + Tetrahydrofolate + NAD+ <=> 5,10-Methylenetetrahydrofolate + Ammonia + CO2 + NADH + H+ (R01221, EC 1.4.1.27). Catalysed by glycine cleavage system P protein (glycine dehydrogenase): AS202_02705; dihydrolipoyl dehydrogenase: AS202_09425, AS202_14465; glycine cleavage system T protein (aminomethyltransferase): AS202_11215; glycine cleavage system H protein: AS202_08225.

Further reactions
* 2-Oxoglutarate + Thiamin diphosphate => 3-Carboxy-1-hydroxypropyl-ThPP. 2-Oxoglutarate + Thiamin diphosphate <=> 3-Carboxy-1-hydroxypropyl-ThPP + CO2 (R00621, EC 1.2.4.2). Catalysed by 2-oxoglutarate dehydrogenase E1 component: AS202_07940.
* 3-Carboxy-1-hydroxypropyl-ThPP + Enzyme N6-(lipoyl)lysine <=> [Dihydrolipoyllysine-residue succinyltransferase] S-succinyldihydrolipoyllysine + Thiamin diphosphate (R03316, EC 1.2.4.2). Catalysed by 2-oxoglutarate dehydrogenase E1 component: AS202_07940.
* Links Thiamin diphosphate + 3-Methyl-2-oxobutanoic acid and 2-Methyl-1-hydroxypropyl-ThPP. 3-Methyl-2-oxobutanoic acid + Thiamin diphosphate <=> 2-Methyl-1-hydroxypropyl-ThPP + CO2 (R07599, EC 1.2.4.4). Catalysed by 2-oxoisovalerate dehydrogenase E1 component: AS202_11890.
* Links 2-Methyl-1-hydroxypropyl-ThPP + Enzyme N6-(lipoyl)lysine and Thiamin diphosphate + [Dihydrolipoyllysine-residue (2-methylpropanoyl)transferase] S-(2-methylpropanoyl)dihydrolipoyllysine. 2-Methyl-1-hydroxypropyl-ThPP + Enzyme N6-(lipoyl)lysine <=> [Dihydrolipoyllysine-residue (2-methylpropanoyl)transferase] S-(2-methylpropanoyl)dihydrolipoyllysine + Thiamin diphosphate (R07600, EC 1.2.4.4). Catalysed by 2-oxoisovalerate dehydrogenase E1 component: AS202_11890.
* Links Thiamin diphosphate + 4-Methyl-2-oxopentanoate and 3-Methyl-1-hydroxybutyl-ThPP. 4-Methyl-2-oxopentanoate + Thiamin diphosphate <=> 3-Methyl-1-hydroxybutyl-ThPP + CO2 (R07601, EC 1.2.4.4). Catalysed by 2-oxoisovalerate dehydrogenase E1 component: AS202_11890.
* Links 3-Methyl-1-hydroxybutyl-ThPP + Enzyme N6-(lipoyl)lysine and Thiamin diphosphate + [Dihydrolipoyllysine-residue (2-methylpropanoyl)transferase] S-(3-methylbutanoyl)dihydrolipoyllysine. 3-Methyl-1-hydroxybutyl-ThPP + Enzyme N6-(lipoyl)lysine <=> [Dihydrolipoyllysine-residue (2-methylpropanoyl)transferase] S-(3-methylbutanoyl)dihydrolipoyllysine + Thiamin diphosphate (R07602, EC 1.2.4.4). Catalysed by 2-oxoisovalerate dehydrogenase E1 component: AS202_11890.
* Links Thiamin diphosphate + (S)-3-Methyl-2-oxopentanoic acid and 2-Methyl-1-hydroxybutyl-ThPP. (S)-3-Methyl-2-oxopentanoic acid + Thiamin diphosphate <=> 2-Methyl-1-hydroxybutyl-ThPP + CO2 (R07603, EC 1.2.4.4). Catalysed by 2-oxoisovalerate dehydrogenase E1 component: AS202_11890.
* Links 2-Methyl-1-hydroxybutyl-ThPP + Enzyme N6-(lipoyl)lysine and Thiamin diphosphate + [Dihydrolipoyllysine-residue (2-methylpropanoyl)transferase] S-(2-methylbutanoyl)dihydrolipoyllysine. 2-Methyl-1-hydroxybutyl-ThPP + Enzyme N6-(lipoyl)lysine <=> [Dihydrolipoyllysine-residue (2-methylpropanoyl)transferase] S-(2-methylbutanoyl)dihydrolipoyllysine + Thiamin diphosphate (R07604, EC 1.2.4.4). Catalysed by 2-oxoisovalerate dehydrogenase E1 component: AS202_11890.
* [Dihydrolipoyllysine-residue succinyltransferase] S-glutaryldihydrolipoyllysine => Enzyme N6-(dihydrolipoyl)lysine + Glutaryl-CoA. Glutaryl-CoA + Enzyme N6-(dihydrolipoyl)lysine <=> CoA + [Dihydrolipoyllysine-residue succinyltransferase] S-glutaryldihydrolipoyllysine (R02571, EC 2.3.1.61). Catalysed by 2-oxoglutarate dehydrogenase E2 component (dihydrolipoamide succinyltransferase): AS202_02050, AS202_07945.
* [Dihydrolipoyllysine-residue succinyltransferase] S-succinyldihydrolipoyllysine => Succinyl-CoA + Enzyme N6-(dihydrolipoyl)lysine. Succinyl-CoA + Enzyme N6-(dihydrolipoyl)lysine <=> CoA + [Dihydrolipoyllysine-residue succinyltransferase] S-succinyldihydrolipoyllysine (R02570, EC 2.3.1.61). Catalysed by 2-oxoglutarate dehydrogenase E2 component (dihydrolipoamide succinyltransferase): AS202_02050, AS202_07945.

Modules complete in this genome
* Glycine cleavage system (M00621)
* Pyruvate oxidation, pyruvate => acetyl-CoA (M00307)
* Lipoic acid biosynthesis, plants and bacteria, octanoyl-ACP => dihydrolipoyl-E2/H (M00881)
